AMP biosynthesis via de novo pathway in Oceanihabitans sediminis

Class: Purine metabolism. Proteins placed by automatic annotation (unreviewed entries).

Sub-pathway: AMP from IMP
Step 1 of 2: adenylosuccinate synthase (EC 6.3.4.4). Genes: purA (DU428_10675, A0A368P3F7)
  IMP + L-aspartate + GTP = N(6)-(1,2-dicarboxyethyl)-AMP + GDP + phosphate + 2 H(+) [RHEA:15753]
Step 2 of 2: adenylosuccinate lyase (EC 4.3.2.2). Genes: DU428_08680 (A0A368P3J0)
  (2S)-2-[5-amino-1-(5-phospho-beta-D-ribosyl)imidazole-4-carboxamido]succinate = 5-amino-1-(5-phospho-beta-D-ribosyl)imidazole-4-carboxamide + fumarate [RHEA:23920]
  N(6)-(1,2-dicarboxyethyl)-AMP = fumarate + AMP [RHEA:16853]
